Butanoate metabolism in Vibrio fluvialis PG41
Subsystem of AGORA2 Vibrio fluvialis PG41, a genome-scale metabolic model of Vibrio fluvialis PG41, version 2.01. It holds 8 reactions and 10 genes.

1. (S)-3-Hydroxybutanoyl-coa[c] 3-epimerase (3HBCOAE), EC 5.1.2.3
   (S)-3-hydroxybutanoyl-CoA(4-) <=> (R)-3-hydroxybutanoyl-CoA(4-)  (cytosol)
   Genes: ((g.210314.CDS.631)) or ((g.210314.CDS.631))

2. Acetyl-CoA:acetoacetyl-CoA transferase, reversible (ACACCTr), EC 2.8.3.8
   Acetoacetyl-CoA + Acetate <=> Acetoacetate + Acetyl-CoA  (cytosol)
   Genes: g.210314.CDS.540

3. (R)-3-Hydroxybutanoate:NAD+ oxidoreductase (BDH), EC 1.1.1.30
   (R)-3-hydroxybutyrate + Nicotinamide adenine dinucleotide <=> Acetoacetate + proton + Nicotinamide adenine dinucleotide - reduced  (cytosol)
   Genes: g.210314.CDS.1226

4. Acetyl-CoA:butyrate-CoA transferase, reversible (BUTCTr), EC 2.8.3.8
   Acetate + Butanoyl-CoA <=> Acetyl-CoA + Butyrate  (cytosol)
   Genes: g.210314.CDS.540

5. Hydroxymethylglutaryl-CoA lyase (HMGL), EC 4.1.3.4
   Hydroxymethylglutaryl-CoA => Acetoacetate + Acetyl-CoA  (cytosol)
   Genes: g.210314.CDS.183

6. succinate-semialdehyde dehydrogenase (NADP), reversible (SSALyr), EC 1.2.1.16
   Water + Nicotinamide adenine dinucleotide phosphate + Succinic semialdehyde <=> 2 proton + Nicotinamide adenine dinucleotide phosphate - reduced + Succinate  (cytosol)
   Genes: g.210314.CDS.570 or g.210314.CDS.3117 or g.210314.CDS.816

7. acyl-CoA dehydrogenase (butanoyl-CoA) (ACOAD1), EC 1.3.8.1
   crotonoyl-CoA(4-) + proton + Nicotinamide adenine dinucleotide - reduced <=> Butanoyl-CoA + Nicotinamide adenine dinucleotide  (cytosol)
   Genes: g.210314.CDS.286 or g.210314.CDS.3034

8. acyl-CoA dehydrogenase (butanoyl-CoA) (ACOAD1fi)
   Butanoyl-CoA + Flavin adenine dinucleotide oxidized => crotonoyl-CoA(4-) + Flavin adenine dinucleotide reduced  (cytosol)
   Genes: g.210314.CDS.671

Genes: g.210314.CDS.631, g.210314.CDS.540, g.210314.CDS.286, g.210314.CDS.3034, g.210314.CDS.671, g.210314.CDS.1226, g.210314.CDS.183, g.210314.CDS.570, g.210314.CDS.3117, g.210314.CDS.816